Ubiquinone biosynthesis in Acinetobacter gandensis

Class: Cofactor biosynthesis. Proteins placed by automatic annotation (unreviewed entries).

Member: chorismate lyase (EC 4.1.3.40). Genes: ubiC (A9J31_07335, A0A1A7R7R6)
  chorismate = 4-hydroxybenzoate + pyruvate [RHEA:16505]
Member: 4-hydroxybenzoate polyprenyltransferase (EC 2.5.1.39). Genes: ubiA (A9J31_07330, A0A1A7R6P6)
  all-trans-octaprenyl diphosphate + 4-hydroxybenzoate = 4-hydroxy-3-(all-trans-octaprenyl)benzoate + diphosphate [RHEA:27782]
Member: 2-methoxy-6-polyprenyl-1,4-benzoquinol methylase (EC 2.1.1.201); demethylmenaquinone methyltransferase (EC 2.1.1.163). Genes: ubiE (A9J31_00140, A0A1A7REU9)
  a 2-methoxy-6-(all-trans-polyprenyl)benzene-1,4-diol + S-adenosyl-L-methionine = a 5-methoxy-2-methyl-3-(all-trans-polyprenyl)benzene-1,4-diol + S-adenosyl-L-homocysteine + H(+) [RHEA:28286]
  a 2-demethylmenaquinol + S-adenosyl-L-methionine = a menaquinol + S-adenosyl-L-homocysteine + H(+) [RHEA:42640]
Member: 3-demethylubiquinol 3-O-methyltransferase (EC 2.1.1.64); 2-polyprenyl-6-hydroxyphenol methylase (EC 2.1.1.222). Genes: ubiG (A9J31_01305, A0A1A7RHS4)
  a 3-demethylubiquinol + S-adenosyl-L-methionine = a ubiquinol + S-adenosyl-L-homocysteine + H(+) [RHEA:44380]
  a 3-(all-trans-polyprenyl)benzene-1,2-diol + S-adenosyl-L-methionine = a 2-methoxy-6-(all-trans-polyprenyl)phenol + S-adenosyl-L-homocysteine + H(+) [RHEA:31411]
Member: 3-demethoxyubiquinol 3-hydroxylase (EC 1.14.99.60). Genes: coq7 (A9J31_09745, A0A1A7R7N6)
  a 5-methoxy-2-methyl-3-(all-trans-polyprenyl)benzene-1,4-diol + AH2 + O2 = a 3-demethylubiquinol + A + H2O [RHEA:50908]
Other members. Genes: A9J31_07685 (A0A1A7R6V3), A9J31_07680 (A0A1A7R937)
